Transport in Colwellia agarivorans QM50
Subsystem of EMBL GEMs Colwellia agarivorans QM50, a genome-scale metabolic model of Colwellia agarivorans QM50. It holds 54 reactions and 41 genes.
The model file names no subsystems; reactions are grouped by the subsystem or pathway that their identifiers have in BiGG, VMH, KEGG or MetaCyc, so a group may be only a fragment of its pathway.

1. 2 Phosphoglycolate transport inout via proton symport
   H+ [extracellular space] + 2-Phosphoglycolate [extracellular space] ⇌ 2-Phosphoglycolate [cytosol] + H+ [cytosol]

2. 3  AMP transport inout via proton symport
   3'-AMP [extracellular space] + H+ [extracellular space] ⇌ H+ [cytosol] + 3'-AMP [cytosol]

3. 3  CMP transport in via proton symport
   3'-cmp [extracellular space] + H+ [extracellular space] ⇌ H+ [cytosol] + 3'-cmp [cytosol]

4. Guanosine 3  phsophate transport inout via proton symport
   3'-GMP [extracellular space] + H+ [extracellular space] ⇌ H+ [cytosol] + 3'-GMP [cytosol]

5. 3  UMP transport in via proton symport
   3'-UMP [extracellular space] + H+ [extracellular space] ⇌ H+ [cytosol] + 3'-UMP [cytosol]

6. 5 Methylthio D ribose transport inout via proton symport
   5-Methylthio-D-ribose [extracellular space] + H+ [extracellular space] ⇌ 5-Methylthio-D-ribose [cytosol] + H+ [cytosol]

7. Adenosine transport in via proton symport
   Adenosine [extracellular space] + H+ [extracellular space] → Adenosine [cytosol] + H+ [cytosol]
   Genes: WP_077338463.1

8. Agmatine/putrescine antiporter (periplasm)
   Putrescine [cytosol] + Agmatine [periplasm] ⇌ Agmatine [cytosol] + Putrescine [periplasm]

9. L-arabinose transport via proton symport
   L-Arabinose [extracellular space] + H+ [extracellular space] ⇌ L-Arabinose [cytosol] + H+ [cytosol]
   Genes: WP_077338417.1 or WP_089024901.1

10. L aspartate reversible transport via proton symport
   L-Aspartate [extracellular space] + H+ [extracellular space] ⇌ L-Aspartate [cytosol] + H+ [cytosol]
   Genes: WP_077340793.1

11. Cadminum transport out via antiport
   Cadmium [cytosol] + H+ [extracellular space] + Potassium [extracellular space] → H+ [cytosol] + Potassium [cytosol] + Cadmium [extracellular space]

12. Choline sulfate transport in via ABC system
   ATP [cytosol] + H2O [cytosol] + Choline sulfate [extracellular space] → ADP [cytosol] + H+ [cytosol] + Phosphate [cytosol] + Choline sulfate [cytosol]

13. Citrate transport in via Mn complex
   Citrate [extracellular space] + H+ [extracellular space] + Mn2+ [extracellular space] → Citrate [cytosol] + H+ [cytosol] + Mn2+ [cytosol]

14. Citrate transport in via Zn complex
   Citrate [extracellular space] + H+ [extracellular space] + Zinc [extracellular space] → Citrate [cytosol] + H+ [cytosol] + Zinc [cytosol]

15. Cobalt (Co+2) transport via diffusion (extracellular to cytoplasm)
   Co2+ [cytosol] ⇌ Co2+ [extracellular space]
   Genes: WP_077339995.1

16. Cytosine transport in via proton symport
   Cytosine [extracellular space] + H+ [extracellular space] → Cytosine [cytosol] + H+ [cytosol]
   Genes: WP_077341758.1

17. Cytidine transport in via proton symport
   Cytidine [extracellular space] + H+ [extracellular space] → Cytidine [cytosol] + H+ [cytosol]
   Genes: WP_077338463.1

18. D-alanine transport via proton symport
   D-Alanine [extracellular space] + H+ [extracellular space] ⇌ D-Alanine [cytosol] + H+ [cytosol]
   Genes: WP_077337923.1 or WP_077338568.1 or WP_077338636.1

19. Dextrin transport in via proton symport
   H+ [extracellular space] + Dextrin [extracellular space] → H+ [cytosol] + Dextrin [cytosol]

20. D-serine transport via proton symport
   H+ [extracellular space] + D-Serine [extracellular space] ⇌ H+ [cytosol] + D-Serine [cytosol]
   Genes: WP_077338636.1

21. Iron (II) transport via ABC system
   ATP [cytosol] + H2O [cytosol] + Fe2+ [extracellular space] → ADP [cytosol] + Fe2+ [cytosol] + H+ [cytosol] + Phosphate [cytosol]
   Genes: WP_077340071.1

22. Formate transport in via proton symport
   Formate [extracellular space] + H+ [extracellular space] → Formate [cytosol] + H+ [cytosol]
   Genes: WP_077339065.1

23. D-fructose transport via PEP:Pyr PTS
   Phosphoenolpyruvate [cytosol] + D-Fructose [extracellular space] → D-Fructose 1-phosphate [cytosol] + Pyruvate [cytosol]
   Genes: WP_077342695.1 or (WP_077340637.1 and WP_077342691.1 and WP_077342695.1)

24. D-fructose transport in via proton symport (periplasm)
   D-Fructose [periplasm] + H+ [periplasm] → D-Fructose [cytosol] + H+ [cytosol]
   Genes: WP_089024839.1

25. Fumarate reversible transport via symport
   Fumarate [extracellular space] + H+ [extracellular space] ⇌ Fumarate [cytosol] + H+ [cytosol]
   Genes: WP_077340793.1

26. D-galactonate transport via proton symport, reversible
   D-Galactonate [extracellular space] + H+ [extracellular space] ⇌ D-Galactonate [cytosol] + H+ [cytosol]
   Genes: WP_077341325.1

27. D galactose transport in via proton symport
   D-Galactose [extracellular space] + H+ [extracellular space] → D-Galactose [cytosol] + H+ [cytosol]
   Genes: WP_077338417.1

28. D-galacturonate transport via proton symport, reversible
   D-Galacturonate [extracellular space] + H+ [extracellular space] ⇌ D-Galacturonate [cytosol] + H+ [cytosol]
   Genes: WP_077339268.1

29. D-glucuronate transport via proton symport, reversible
   D-Glucuronate [extracellular space] + H+ [extracellular space] ⇌ D-Glucuronate [cytosol] + H+ [cytosol]
   Genes: WP_077339268.1

30. L glutamate transport via proton symport  reversible
   L-Glutamate [extracellular space] + H+ [extracellular space] ⇌ L-Glutamate [cytosol] + H+ [cytosol]
   Genes: WP_077340793.1

31. Na+/glutamate symport
   L-Glutamate [extracellular space] + Sodium [extracellular space] → L-Glutamate [cytosol] + Sodium [cytosol]
   Genes: WP_077340793.1

32. Glycine betaine transport via proton symport, reversible
   Glycine betaine [extracellular space] + H+ [extracellular space] ⇌ Glycine betaine [cytosol] + H+ [cytosol]

33. Hexadecanoate transport via proton symport
   H+ [periplasm] + Hexadecanoate (n-C16:0) [periplasm] → H+ [cytosol] + Hexadecanoate (n-C16:0) [cytosol]
   Genes: WP_089024925.1

34. Inositol transport in via proton symport
   H+ [extracellular space] + Myo-Inositol [extracellular space] ⇌ H+ [cytosol] + Myo-Inositol [cytosol]

35. L lysine transport out via proton antiport reversible
   L-Lysine [cytosol] + H+ [extracellular space] → H+ [cytosol] + L-Lysine [extracellular space]
   Genes: WP_077342515.1

36. Malate HNa lactate antiporter
   L-Lactate [cytosol] + Sodium [cytosol] + 2 H+ [extracellular space] + L-Malate [extracellular space] → 2 H+ [cytosol] + L-Malate [cytosol] + L-Lactate [extracellular space] + Sodium [extracellular space]
   Genes: WP_077342798.1

37. L malate reversible transport via proton symport
   H+ [extracellular space] + L-Malate [extracellular space] ⇌ H+ [cytosol] + L-Malate [cytosol]
   Genes: WP_077340793.1

38. Magnesium transport in/out via permease (no H+)
   Magnesium [extracellular space] → Magnesium [cytosol]
   Genes: WP_077339995.1 or WP_077342689.1

39. NADH: quinone oxidoreductas, NQR-type
   4 H+ [cytosol] + Sodium [cytosol] + NADH [cytosol] + Ubiquinone-8 [cytosol] → NAD+ [cytosol] + Ubiquinol-8 [cytosol] + 3 H+ [periplasm] + Sodium [periplasm]
   Genes: WP_076418587.1 and WP_077338002.1 and WP_077338003.1 and WP_077338004.1 and WP_077338005.1 and WP_077338351.1

40. Sodium proton antiporter (H:NA is 2)
   Sodium [cytosol] + 2 H+ [extracellular space] → 2 H+ [cytosol] + Sodium [extracellular space]
   Genes: WP_077338820.1

41. Ammonia ireversible transport (periplasm)
   H+ [periplasm] + Ammonium [periplasm] → H+ [cytosol] + Ammonium [cytosol]
   Genes: WP_076417127.1 or WP_077340374.1

42. Nickel transport via ABC system, EC 3.6.3.24
   ATP [cytosol] + H2O [cytosol] + Nickel [extracellular space] → ADP [cytosol] + H+ [cytosol] + Nickel [cytosol] + Phosphate [cytosol]

43. Octadecanoate transport via proton symport
   H+ [periplasm] + Octadecanoate (n-C18:0) [periplasm] → H+ [cytosol] + Octadecanoate (n-C18:0) [cytosol]
   Genes: WP_077339370.1

44. Octadecenoate transport via proton symport
   H+ [periplasm] + Octadecenoate (n-C18:1) [periplasm] → H+ [cytosol] + Octadecenoate (n-C18:1) [cytosol]
   Genes: WP_077339370.1

45. Raffinose transport in via proton symport
   H+ [extracellular space] + Raffinose [extracellular space] → H+ [cytosol] + Raffinose [cytosol]

46. Ferredoxin:NAD oxidoreductase ( 2 protons traslocation)
   3 H+ [cytosol] + NAD+ [cytosol] + Ferredoxin (reduced form 4:2) [cytosol] → NADH [cytosol] + 2 H+ [extracellular space] + Ferredoxin (oxidized form 4:2) [cytosol]
   Genes: WP_076419737.1 and WP_077338768.1 and WP_077338769.1 and WP_077338770.1 and WP_077338771.1 and WP_077338772.1

47. Sulfate transport in via proton symport
   H+ [extracellular space] + Sulfate [extracellular space] → H+ [cytosol] + Sulfate [cytosol]
   Genes: WP_077339713.1

48. Sulfur diffusion
   Sulfur [extracellular space] ⇌ Sulfur [cytosol]
   Genes: none (spontaneous)

49. Thymidine transport in via proton symport
   H+ [extracellular space] + Thymidine [extracellular space] → H+ [cytosol] + Thymidine [cytosol]
   Genes: WP_077338463.1

50. Thymine transport inout via proton symport
   H+ [extracellular space] + Thymine [extracellular space] ⇌ H+ [cytosol] + Thymine [cytosol]

51. L threonine reversible transport via proton symport
   H+ [extracellular space] + L-Threonine [extracellular space] ⇌ H+ [cytosol] + L-Threonine [cytosol]
   Genes: WP_077338159.1

52. Trehalose transport via PEP:Pyr PTS, EC 2.7.1.69
   Phosphoenolpyruvate [cytosol] + Trehalose [extracellular space] → Pyruvate [cytosol] + Alpha,alpha'-Trehalose 6-phosphate [cytosol]

53. Xanthine transport in via proton symport
   H+ [extracellular space] + Xanthine [extracellular space] → H+ [cytosol] + Xanthine [cytosol]
   Genes: WP_077338669.1

54. D-xylose transport in via proton symport
   H+ [extracellular space] + D-Xylose [extracellular space] → H+ [cytosol] + D-Xylose [cytosol]
   Genes: WP_077338417.1 or WP_077341807.1

Genes: WP_077338463.1, WP_077338417.1, WP_089024901.1, WP_077340793.1, WP_077339995.1, WP_077341758.1, WP_077337923.1, WP_077338568.1, WP_077338636.1, WP_077340071.1, WP_077339065.1, WP_077342695.1, WP_077340637.1, WP_077342691.1, WP_089024839.1, WP_077341325.1, WP_077339268.1, WP_089024925.1, WP_077342515.1, WP_077342798.1, WP_077342689.1, WP_076418587.1, WP_077338002.1, WP_077338003.1, WP_077338004.1, WP_077338005.1, WP_077338351.1, WP_077338820.1, WP_076417127.1, WP_077340374.1, WP_077339370.1, WP_076419737.1, WP_077338768.1, WP_077338769.1, WP_077338770.1, WP_077338771.1, WP_077338772.1, WP_077339713.1, WP_077338159.1, WP_077338669.1, WP_077341807.1